EMBL GEMs Mesorhizobium australicum B5P: Membrane Metabolism
Organism: Mesorhizobium australicum B5P
10 reactions and 1 gene.
The model file names no subsystems; reactions are grouped by the subsystem or pathway that their identifiers have in BiGG, VMH, KEGG or MetaCyc, so a group may be only a fragment of its pathway.

1. FASm220
   3 H+ + (S)-Methylmalonyl-CoA + 2 Nicotinamide adenine dinucleotide phosphate - reduced + Arachidic acid -> CO2 + Coenzyme A + H2O + 2 Nicotinamide adenine dinucleotide phosphate + Methyl behenic acid  (cytosol)
   Genes: WP_085463717.1

2. FASm240
   3 H+ + (S)-Methylmalonyl-CoA + 2 Nicotinamide adenine dinucleotide phosphate - reduced + Methyl behenic acid -> CO2 + Coenzyme A + H2O + 2 Nicotinamide adenine dinucleotide phosphate + Dimethyl lignoceric acid  (cytosol)
   Genes: WP_085463717.1

3. FASm260
   3 H+ + (S)-Methylmalonyl-CoA + 2 Nicotinamide adenine dinucleotide phosphate - reduced + Dimethyl lignoceric acid -> CO2 + Coenzyme A + H2O + 2 Nicotinamide adenine dinucleotide phosphate + Tri-methyl hexacosanoate  (cytosol)
   Genes: WP_085463717.1

4. FASm280
   3 H+ + (S)-Methylmalonyl-CoA + 2 Nicotinamide adenine dinucleotide phosphate - reduced + Tri-methyl hexacosanoate -> CO2 + Coenzyme A + H2O + 2 Nicotinamide adenine dinucleotide phosphate + Tetra-methyl octacosanoate  (cytosol)
   Genes: WP_085463717.1

5. PDIMAS
   2 H+ + 2 Tetra-methyl octacosanoate + Phthiocerol A -> 2 H2O + Phthiocerol dimycocerosate A (Mtb)  (cytosol)

6. GGLUCT2
   5 L Glutamyl L alanine -> L-Alanine + 5-Oxoproline  (cytosol)

7. PREPTHS
   14 H+ + 2 Malonyl-CoA + 2 (S)-Methylmalonyl-CoA + 10 Nicotinamide adenine dinucleotide phosphate - reduced + Eicosanoyl-ACP (n-C20:0) -> 2 CO2 + 4 Coenzyme A + 5 H2O + 10 Nicotinamide adenine dinucleotide phosphate + Phthiocerol precursor bound ACP  (cytosol)

8. PREPHACPH
   H2O + Phthiocerol precursor bound ACP -> Acyl carrier protein + H+ + Phthiocerol precursor  (cytosol)

9. PHTHDLS
   H+ + Phthiocerol precursor -> CO2 + Phthiodolone  (cytosol)

10. PHTHS
   S-Adenosyl-L-methionine + Nicotinamide adenine dinucleotide phosphate - reduced + Phthiodolone -> S-Adenosyl-L-homocysteine + Nicotinamide adenine dinucleotide phosphate + Phthiocerol A  (cytosol)